One subsystem of EMBL GEMs Hippea alviniae EP5 r, a genome-scale metabolic model of Hippea alviniae EP5 r: 3 reactions and 2 genes.
The model file names no subsystems; reactions are grouped by the subsystem or pathway that their identifiers have in BiGG, VMH, KEGG or MetaCyc, so a group may be only a fragment of its pathway.

reaction | equation | compartment | EC | gene rule | PMID
HSDx | L-Homoserine + Nicotinamide adenine dinucleotide <=> L-Aspartate 4-semialdehyde + H+ + Nicotinamide adenine dinucleotide - reduced | cytosol | 1.1.1.3 | WP_022670180.1 | -
L-allo-Threonine Aldolase | L-Allo-threonine => Acetaldehyde + Glycine | cytosol | 4.1.2.5 | - | -
Threonine aldolase | L-Threonine => Acetaldehyde + Glycine | cytosol | 4.1.2.5 | WP_022670672.1 | -

Genes: WP_022670180.1, WP_022670672.1

Subsystem: Glycine, serine, alanine, and threonine metabolism